A KEGG organism pathway
Organism: Sinomonas atrocyanea (Prokaryotes > Bacteria > Actinomycetota > Sinomonas)
The steps and any description are KEGG's general ones. This genome's genes are matched to them by orthology.

Genes
* SA2016_2013: acyl-CoA dehydrogenase [K00232; EC 1.3.3.6]
* SA2016_1303: Long-chain-fatty-acid-CoA ligase [K01897; EC 6.2.1.3]
* SA2016_1453: long-chain fatty acid--CoA ligase [K01897; EC 6.2.1.3]
* SA2016_1790: long-chain fatty acid--CoA ligase [K01897; EC 6.2.1.3]
* SA2016_2672: hypothetical protein [K03426; EC 3.6.1.22]
* SA2016_3760: FAD-linked oxidoreductase [K00803; EC 2.5.1.26]
* SA2016_3733: alanine--glyoxylate aminotransferase [K00830; EC 2.6.1.44, 2.6.1.45, 2.6.1.51]
* SA2016_1353: Isocitrate dehydrogenase, NADP-dependent [K00031; EC 1.1.1.42]
* SA2016_3208: hydroxymethylglutaryl-CoA lyase [K01640; EC 4.1.3.4]
* SA2016_3135: Catalase [K03781; EC 1.11.1.6]
* SA2016_1960: superoxide dismutase [K04564; EC 1.15.1.1]

Name of this pathway: Peroxisome - Sinomonas atrocyanea
KEGG pathway satk04146
Class: Cellular Processes > Transport and catabolism

Peroxisomes are essential organelles that play a key role in redox signalling and lipid homeostasis. They contribute to many crucial metabolic processes such as fatty acid oxidation, biosynthesis of ether lipids and free radical detoxification. The biogenesis of peroxisomes starts with the early peroxins PEX3, PEX16 and PEX19 and proceeds via several steps. The import of membrane proteins into peroxisomes needs PEX19 for recognition, targeting and insertion via docking at PEX3. Matrix proteins in the cytosol are recognized by peroxisomal targeting signals (PTS) and transported to the docking complex at the peroxisomal membrane. Peroxisomes' deficiencies lead to severe and often fatal inherited peroxisomal disorders (PD). PDs are usually classified in two groups. The first group is disorders of peroxisome biogenesis which include Zellweger syndrome, and the second group is single peroxisomal enzyme deficiencies.
